[NiFe] hydrogenase maturation in Kribbella pratensis

Class: Protein modification. Proteins placed by automatic annotation (unreviewed entries).

Member. Genes: EV653_4073 (A0A4R8C2P3)
  C-terminal L-cysteinyl-[HypE protein] + carbamoyl phosphate + ATP + H2O = C-terminal S-carboxamide-L-cysteinyl-[HypE protein] + AMP + phosphate + diphosphate + H(+) [RHEA:55636]
